Pathway: Autophagy - animal - Sylvia atricapilla (blackcap)
KEGG pathway sati04140
Organism: Sylvia atricapilla (blackcap) (Eukaryotes > Animals > Birds > Passeriformes)
Genes are placed on KEGG's reference pathway by orthology. The organism may not use every step.
Class: Cellular Processes > Transport and catabolism

Autophagy (or macroautophagy) is a cellular catabolic pathway involving in protein degradation, organelle turnover, and non-selective breakdown of cytoplasmic components, which is evolutionarily conserved among eukaryotes and exquisitely regulated. This progress initiates with production of the autophagosome, a double-membrane intracellular structure of reticular origin that engulfs cytoplasmic contents and ultimately fuses with lysosomes for cargo degradation. Autophagy is regulated in response to extra- or intracellular stress and signals such as starvation, growth factor deprivation and ER stress. Constitutive level of autophagy plays an important role in cellular homeostasis and maintains quality control of essential cellular components.

Interactions and regulation (reference wiring, genes placed by orthology)
The complex of IGF1R + INS activates IRS1/IRS2/IRS4.
The complex of IGF1R + INS indirectly activates HRAS group (HRAS, KRAS, NRAS, MRAS, RRAS2).
IRS1/IRS2/IRS4 activates PIK3CA group (PIK3CA, PIK3CB, PIK3CD, PIK3R3, PIK3R2, PIK3R1).
PIK3CA group activates Phosphatidylinositol-3,4,5-trisphosphate by phosphorylation.
Phosphatidylinositol-3,4,5-trisphosphate activates PDPK1.
PDPK1 activates AKT3/AKT1/136374919 [AKT] by phosphorylation.
AKT3/AKT1/136374919 [AKT] inhibits the complex of TSC2 + TSC1 by phosphorylation.
The complex of TSC2 + TSC1 inhibits RHEB.
RHEB activates the complex of RPTOR + DEPTOR/136368555 [DEPTOR] + MTOR + MLST8.
The complex of RPTOR + DEPTOR/136368555 [DEPTOR] + MTOR + MLST8 activates IGBP1/136373235 [IGBP1] and RPS6KB2/RPS6KB1.
The complex of RPTOR + DEPTOR/136368555 [DEPTOR] + MTOR + MLST8 inhibits ULK1/ULK2 and ATG13 by phosphorylation.
RPS6KB2/RPS6KB1 indirectly inhibits IRS1/IRS2/IRS4.
IGBP1/136373235 [IGBP1] activates PPP2CB/PPP2CA.
PPP2CB/PPP2CA inhibits ULK1/ULK2 by dephosphorylation.
ULK1/ULK2 activates ATG2B, RB1CC1, ATG13, BECN1, AMBRA1 and SMCR8 by phosphorylation.
ULK1/ULK2 activates ATG14.
ULK1/ULK2 binds ATG101.
ATG13 activates ATG9B/ATG9A, ATG14 and VMP1.
ATG13 binds RB1CC1 and ATG101.
RB1CC1 activates ATG16L1.
VMP1 activates BECN1.
BECN1 activates NRBF2 and PIK3C3.
NRBF2 activates PIK3C3.
PIK3C3 activates 1-Phosphatidyl-D-myo-inositol by phosphorylation.
ATG14 activates NRBF2.
ATG14 binds BECN1.
ATG2B binds WIPI2/WIPI1/WDR45B.
WIPI2/WIPI1/WDR45B activates ATG16L1.
AMBRA1 activates BECN1 by phosphorylation.
AMBRA1 activates TRAF6.
TRAF6 activates ULK1/ULK2 by ubiquitination.
HRAS group indirectly activates PDPK1.
HRAS group activates RAF1.
RAF1 activates MAP2K1/MAP2K2 by phosphorylation.
MAP2K1/MAP2K2 activates MAPK1 by phosphorylation.
MAPK1 activates the complex of TSC2 + TSC1 by phosphorylation.
PTEN inhibits Phosphatidylinositol-3,4,5-trisphosphate by dephosphorylation.
DEPTOR/136368555 [DEPTOR] inhibits MTOR.
The complex of TBK1 + TANK activates SMCR8 by phosphorylation.
The complex of C9orf72 + WDR41 + SMCR8 activates RAB8A/RAB39B/136371178 [RAB39B].
RAB8A/RAB39B/136371178 [RAB39B] binds GDP.
RAB8A/RAB39B/136371178 [RAB39B] binds GTP.
RAB8A/RAB39B/136371178 [RAB39B] activates SQSTM1.
RAB1A activates C9orf72.
C9orf72 binds ULK1/ULK2, ATG13 and RB1CC1.
HIF1A indirectly activates DDIT4 and BNIP3.
BNIP3 inhibits RHEB and the complex of BCL2 + BCL2L1.
The complex of BCL2 + BCL2L1 inhibits BECN1.
DDIT4 activates the complex of TSC2 + TSC1.
PRKCD activates MAPK10/MAPK8/MAPK9.
MAPK10/MAPK8/MAPK9 inhibits the complex of BCL2 + BCL2L1 by phosphorylation.
The complex of 136370464 [RRAGA_B] + RRAGD/RRAGC activates the complex of RPTOR + DEPTOR/136368555 [DEPTOR] + MTOR + MLST8.
MLST8 binds MTOR.
CAMKK2 activates PRKAA2/PRKAA1 by phosphorylation.
PRKAA2/PRKAA1 activates the complex of TSC2 + TSC1 by phosphorylation.
PRKAA2/PRKAA1 inhibits RPTOR by phosphorylation.
RPTOR binds MTOR.
MAP3K7 activates PRKAA2/PRKAA1 by phosphorylation.
PRKACB inhibits PRKAA2/PRKAA1, ULK1/ULK2, ATG13 and GABARAPL1 group (GABARAPL1, GABARAPL2, MAP1LC3C, MAP1LC3B, MAP1LC3A) by phosphorylation.
ITPR1 inhibits BECN1.
TP53INP2 activates VMP1 and GABARAPL1 group.
STX17 activates ATG14.
SUPT20H activates ATG9B/ATG9A.
SH3GLB1 activates UVRAG and ATG9B/ATG9A.
UVRAG indirectly inhibits ATG14.
UVRAG activates RUBCN and BECN1.
RUBCN indirectly inhibits PIK3C3.
PRAP1 indirectly activates STK11.
STK11 activates PRKAA2/PRKAA1 by phosphorylation.
ERN2/ERN1 indirectly activates MAPK10/MAPK8/MAPK9.
EIF2AK3 phosphorylates EIF2S1.
EIF2AK4 phosphorylates EIF2S1.
DAPK2 group (DAPK2, DAPK3, DAPK1, 136372953 [DAPK]) activates BECN1 by phosphorylation.
HMGB1 activates BECN1.
PIK3R4 activates PIK3C3.
MTMR3/MTMR4 inhibits 1-Phosphatidyl-1D-myo-inositol 3-phosphate by dephosphorylation.
1-Phosphatidyl-1D-myo-inositol 3-phosphate activates WIPI2/WIPI1/WDR45B and ZFYVE1.
MTMR14 inhibits 1-Phosphatidyl-1D-myo-inositol 3-phosphate by dephosphorylation.
ATG7 activates ATG12 and GABARAPL1 group.
ATG12 binds ATG5.
ATG10 activates ATG12.
ATG16L1 binds the complex of ATG5 + ATG12.
RAB33B activates ATG16L1.
The complex of ATG12 + ATG5 + ATG16L1 activates ATG3.
The complex of ATG12 + ATG5 + ATG16L1 indirectly activates GABARAPL1 group.
ATG3 activates GABARAPL1 group.
PRKCQ indirectly activates GABARAPL1 group.
ATG4C group (ATG4C, ATG4B, ATG4A, ATG4D) activates GABARAPL1 group.
CFLAR inhibits ATG3.
Phosphatidylethanolamine binds GABARAPL1 group.
GABARAPL1 group binds SQSTM1 group (SQSTM1, NBR1, OPTN, TAX1BP1, WDFY3).
SQSTM1 group binds UBA52/RPS27A/UBC.
STX17 binds SNAP29.
SNAP29 binds VAMP8.
YKT6 binds SNAP29.
SNAP29 binds STX7.
GABARAPL1 group binds EPG5, PLEKHM1, VPS11 group (VPS11, VPS16, VPS18, VPS33A, VPS39, VPS41), 136359341 [BIRC6] and GORASP1/GORASP2.
EPG5 binds RAB7A/RAB7B.
GORASP1/GORASP2 binds LAMP1/LAMP2/136373314 [LAMP1_2].
VPS11 group binds RAB7A/RAB7B.
PLEKHM1 binds RAB7A/RAB7B.

Genes
ATG9B (136357637): LOW QUALITY PROTEIN: autophagy-related protein 9B [K17907]
HMGB1 (136357667): high mobility group protein B1 [K10802]
SUPT20H (136357689): transcription factor SPT20 homolog isoform X1 [K21245]
LAMP1 (136358004): lysosome-associated membrane glycoprotein 1 isoform X1 [K06528]
IRS2 (136358030): insulin receptor substrate 2 isoform X1 [K07187]
GORASP1 (136358168): Golgi reassembly-stacking protein 1 [K26797]
RHEB (136358259): GTP-binding protein Rheb [K07208]
MAP1LC3C (136358452): microtubule-associated proteins 1A/1B light chain 3C [K10435]
CTSB (136358686): cathepsin B [K01363; EC 3.4.22.1]
RRAGD (136358945): ras-related GTP-binding protein D [K16186]
MAP3K7 (136358952): mitogen-activated protein kinase kinase kinase 7 isoform X1 [K04427; EC 2.7.11.25]
ATG5 (136358978): autophagy protein 5 isoform X1 [K08339]
STX7 (136359094): syntaxin-7 [K08488]
136359341: baculoviral IAP repeat-containing protein 6 isoform X1 [K10586; EC 2.3.2.23]
AKT3 (136359382): RAC-gamma serine/threonine-protein kinase [K04456; EC 2.7.11.1]
RAB1A (136359639): LOW QUALITY PROTEIN: ras-related protein Rab-1A [K07874]
RPS27A (136359718): ubiquitin-ribosomal protein eS31 fusion protein [K02977]
EIF2AK3 (136360223): eukaryotic translation initiation factor 2-alpha kinase 3 [K08860; EC 2.7.11.1]
VPS16 (136360344): vacuolar protein sorting-associated protein 16 homolog [K20180]
RAB33B (136360601): ras-related protein Rab-33B [K07920]
WDFY3 (136360639): WD repeat and FYVE domain-containing protein 3 isoform X1 [K22262]
MAPK10 (136360685): mitogen-activated protein kinase 10 isoform X1 [K04440; EC 2.7.11.24]
PPP2CB (136360773): serine/threonine-protein phosphatase 2A catalytic subunit beta isoform isoform X1 [K04382; EC 3.1.3.16]
OPTN (136361110): optineurin isoform X1 [K19946]
PRKCQ (136361136): protein kinase C theta type [K18052; EC 2.7.11.13]
TBK1 (136361298): serine/threonine-protein kinase TBK1 isoform X1 [K05410; EC 2.7.11.10]
TAX1BP1 (136361407): tax1-binding protein 1 isoform X1 [K21347]
GABARAPL1 (136361595): gamma-aminobutyric acid receptor-associated protein-like 1 [K08341]
KRAS (136361624): GTPase KRas isoform X1 [K07827]
RPS6KB2 (136362108): ribosomal protein S6 kinase beta-2 isoform X1 [K04688; EC 2.7.11.1]
PIK3R4 (136362335): phosphoinositide 3-kinase regulatory subunit 4 [K08333; EC 2.7.11.1]
RRAS2 (136362360): ras-related protein R-Ras2 [K07830]
CTSD (136362427): cathepsin D [K01379; EC 3.4.23.5]
HRAS (136362475): GTPase HRas [K02833]
TRAF6 (136362483): TNF receptor-associated factor 6 [K03175; EC 2.3.2.27]
ATG13 (136362526): autophagy-related protein 13 isoform X1 [K08331]
AMBRA1 (136362529): activating molecule in BECN1-regulated autophagy protein 1 isoform X1 [K17985]
VPS18 (136362549): vacuolar protein sorting-associated protein 18 homolog isoform X1 [K20181]
VPS39 (136362580): vam6/Vps39-like protein [K20183]
ZFYVE1 (136362612): zinc finger FYVE domain-containing protein 1 isoform X1 [K17603]
EIF2S1 (136362655): eukaryotic translation initiation factor 2 subunit 1 [K03237]
EIF2AK4 (136362672): eIF-2-alpha kinase GCN2 isoform X1 [K16196; EC 2.7.11.1]
ATG14 (136362760): beclin 1-associated autophagy-related key regulator [K17889]
HIF1A (136362789): hypoxia-inducible factor 1-alpha isoform X1 [K08268]
AKT1 (136362823): RAC-alpha serine/threonine-protein kinase isoform X1 [K04456; EC 2.7.11.1]
ATG2B (136362902): autophagy-related protein 2 homolog B isoform X1 [K17906]
INS (136363178): insulin [K04526]
CFLAR (136363400): CASP8 and FADD-like apoptosis regulator isoform X1 [K04724]
GORASP2 (136363517): Golgi reassembly-stacking protein 2 [K26797]
TANK (136363558): TRAF family member-associated NF-kappa-B activator [K12650]
ATG9A (136363581): autophagy-related protein 9A isoform X1 [K17907]
VPS41 (136363618): vacuolar protein sorting-associated protein 41 homolog isoform X1 [K20184]
MRAS (136363636): ras-related protein M-Ras [K07831]
BNIP3 (136363933): BCL2/adenovirus E1B 19 kDa protein-interacting protein 3 [K15464]
MAPK8 (136364206): mitogen-activated protein kinase 8 isoform X1 [K04440; EC 2.7.11.24]
NRBF2 (136364355): nuclear receptor-binding factor 2 [K21246]
DDIT4 (136364366): DNA damage-inducible transcript 4 protein [K08270]
PTEN (136364387): phosphatidylinositol 3,4,5-trisphosphate 3-phosphatase and dual-specificity protein phosphatase PTEN isoform X1 [K01110; EC 3.1.3.16, 3.1.3.48, 3.1.3.67]
PRAP1 (136364401): proline-rich acidic protein 1 [K21250]
PIK3R3 (136364853): phosphatidylinositol 3-kinase regulatory subunit gamma [K02649]
PRKACB (136364928): cAMP-dependent protein kinase catalytic subunit beta isoform X1 [K04345; EC 2.7.11.11]
SH3GLB1 (136364950): endophilin-B1 isoform X1 [K11248]
ATG4C (136365083): cysteine protease ATG4C [K08342; EC 3.4.22.-]
PRKAA2 (136365107): 5'-AMP-activated protein kinase catalytic subunit alpha-2 isoform X1 [K07198; EC 2.7.11.31]
PIK3CA (136365371): phosphatidylinositol 4,5-bisphosphate 3-kinase catalytic subunit alpha isoform [K00922; EC 2.7.1.153]
RUBCN (136365461): run domain Beclin-1-interacting and cysteine-rich domain-containing protein isoform X1 [K19330]
PIK3CB (136365496): phosphatidylinositol 4,5-bisphosphate 3-kinase catalytic subunit beta isoform [K00922; EC 2.7.1.153]
BCL2 (136365497): apoptosis regulator Bcl-2 [K02161]
ATG4B (136365555): cysteine protease ATG4B [K08342; EC 3.4.22.-]
ATG16L1 (136365614): autophagy-related protein 16-1 isoform X1 [K17890]
IRS1 (136365646): insulin receptor substrate 1 [K16172]
MTMR14 (136365903): myotubularin-related protein 14 isoform X1 [K18086; EC 3.1.3.64, 3.1.3.95]
RAB7A (136365952): ras-related protein Rab-7a [K07897; EC 3.6.5.2]
PRKCD (136366040): protein kinase C delta type isoform X1 [K06068; EC 2.7.11.13]
ATG7 (136366086): ubiquitin-like modifier-activating enzyme ATG7 isoform X1 [K08337]
RAF1 (136366092): RAF proto-oncogene serine/threonine-protein kinase isoform X1 [K04366; EC 2.7.11.1]
ITPR1 (136366227): inositol 1,4,5-trisphosphate-gated calcium channel ITPR1 isoform X1 [K04958]
GABARAPL2 (136366353): gamma-aminobutyric acid receptor-associated protein-like 2 [K08341]
MAP1LC3B (136366446): microtubule-associated proteins 1A/1B light chain 3B [K10435]
STX17 (136366623): syntaxin-17 [K08491]
MAP2K1 (136366905): dual specificity mitogen-activated protein kinase kinase 1 [K04368; EC 2.7.12.2]
IGF1R (136366952): insulin-like growth factor 1 receptor [K05087; EC 2.7.10.1]
DAPK2 (136367252): death-associated protein kinase 2 isoform X1 [K08803; EC 2.7.11.1]
PPP2CA (136367430): serine/threonine-protein phosphatase 2A catalytic subunit alpha isoform [K04382; EC 3.1.3.16]
MAPK9 (136367465): mitogen-activated protein kinase 9 isoform X1 [K04440; EC 2.7.11.24]
SQSTM1 (136367483): sequestosome-1 isoform X1 [K14381]
WIPI2 (136367925): WD repeat domain phosphoinositide-interacting protein 2 isoform X1 [K17908]
SMCR8 (136367970): guanine nucleotide exchange protein SMCR8 [K23611]
TSC2 (136368004): tuberin isoform X1 [K07207]
MLST8 (136368010): target of rapamycin complex subunit LST8 [K08266]
ERN2 (136368030): serine/threonine-protein kinase/endoribonuclease IRE2 isoform X1 [K08852; EC 2.7.11.1, 3.1.26.-]
PDPK1 (136368230): 3-phosphoinositide-dependent protein kinase 1 isoform X1 [K06276; EC 2.7.11.1]
MAP1LC3A (136368331): microtubule-associated proteins 1A/1B light chain 3A [K10435]
TP53INP2 (136368348): tumor protein p53-inducible nuclear protein 2 isoform X1 [K21247]
BCL2L1 (136368497): bcl-2-like protein 1 [K04570]
136368555: DEP domain-containing mTOR-interacting protein [K20402]
RB1CC1 (136368639): RB1-inducible coiled-coil protein 1 isoform X1 [K17589]
MTMR3 (136368765): myotubularin-related protein 3 isoform X1 [K18082; EC 3.1.3.48, 3.1.3.64, 3.1.3.95]
SNAP29 (136368906): synaptosomal-associated protein 29 [K08509]
MAPK1 (136368917): mitogen-activated protein kinase 1 [K04371; EC 2.7.11.24]
ULK1 (136368958): serine/threonine-protein kinase ULK1 isoform X1 [K21357; EC 2.7.11.1]
VPS33A (136369046): vacuolar protein sorting-associated protein 33A isoform X1 [K20182]
CAMKK2 (136369064): calcium/calmodulin-dependent protein kinase kinase 2 isoform X1 [K07359; EC 2.7.11.17]
WDR45B (136369326): WD repeat domain phosphoinositide-interacting protein 3 isoform X1 [K22991]
RPTOR (136369438): regulatory-associated protein of mTOR isoform X1 [K07204]
WIPI1 (136369498): WD repeat domain phosphoinositide-interacting protein 1 [K17908]
ERN1 (136369505): serine/threonine-protein kinase/endoribonuclease IRE1 isoform X1 [K08852; EC 2.7.11.1, 3.1.26.-]
TSC1 (136369759): hamartin isoform X1 [K07206]
MTMR4 (136369968): myotubularin-related protein 4 isoform X1 [K18082; EC 3.1.3.48, 3.1.3.64, 3.1.3.95]
UBC (136370159): LOW QUALITY PROTEIN: polyubiquitin-C [K08770]
ULK2 (136370174): serine/threonine-protein kinase ULK2 [K08269; EC 2.7.11.1]
VMP1 (136370198): vacuole membrane protein 1 [K21248]
RPS6KB1 (136370200): ribosomal protein S6 kinase beta-1 isoform X1 [K04688; EC 2.7.11.1]
136370464: Ras-related GTP-binding protein A/B [K16185]
IRS4 (136370597): insulin receptor substrate 4 [K07187]
ATG4A (136370598): cysteine protease ATG4A isoform X1 [K08342; EC 3.4.22.-]
RAB39B (136370604): ras-related protein Rab-39B [K07925]
MTOR (136370769): serine/threonine-protein kinase mTOR [K07203; EC 2.7.11.1]
PIK3CD (136370868): phosphatidylinositol 4,5-bisphosphate 3-kinase catalytic subunit delta isoform isoform X1 [K00922; EC 2.7.1.153]
VPS11 (136371057): LOW QUALITY PROTEIN: vacuolar protein sorting-associated protein 11 homolog [K20179]
136371178: Ras-related protein Rab-39B [K07925]
DEPTOR (136371313): DEP domain-containing mTOR-interacting protein isoform X1 [K20402]
RRAGC (136371340): ras-related GTP-binding protein C [K16186]
NRAS (136371498): GTPase NRas [K07828]
RAB7B (136371728): ras-related protein Rab-7b [K07898]
MAP2K2 (136371752): dual specificity mitogen-activated protein kinase kinase 2 [K04369; EC 2.7.12.2]
RAB8A (136371801): ras-related protein Rab-8A isoform X1 [K07901]
UBA52 (136371898): ubiquitin-ribosomal protein eL40 fusion protein [K02927]
STK11 (136371914): serine/threonine-protein kinase STK11 [K07298; EC 2.7.11.1]
PIK3R2 (136371928): phosphatidylinositol 3-kinase regulatory subunit beta isoform X1 [K02649]
DAPK3 (136372035): death-associated protein kinase 3 [K08803; EC 2.7.11.1]
PLEKHM1 (136372191): pleckstrin homology domain-containing family M member 1 isoform X1 [K23282]
NBR1 (136372245): LOW QUALITY PROTEIN: next to BRCA1 gene 1 protein [K17987]
BECN1 (136372250): beclin-1 [K08334]
VAMP8 (136372470): vesicle-associated membrane protein 8 isoform X1 [K08512]
YKT6 (136372564): synaptobrevin homolog YKT6 [K08516]
ATG101 (136372745): autophagy-related protein 101 isoform X1 [K19730]
136372953: death-associated protein kinase [K08803; EC 2.7.11.1]
136373235: immunoglobulin-binding protein 1 [K17606]
136373314: LOW QUALITY PROTEIN: lysosome-associated membrane glycoprotein 2-like [K06528]
ATG10 (136373501): ubiquitin-like-conjugating enzyme ATG10 [K17888]
LAMP2 (136373532): lysosome-associated membrane glycoprotein 2 isoform X1 [K06528]
IGBP1 (136373766): immunoglobulin-binding protein 1 isoform X1 [K17606]
PRKAA1 (136373946): LOW QUALITY PROTEIN: 5'-AMP-activated protein kinase catalytic subunit alpha-1 [K07198; EC 2.7.11.31]
EPG5 (136374028): ectopic P granules protein 5 homolog [K23883]
ATG12 (136374080): ubiquitin-like protein ATG12 [K08336]
CTSL (136374129): procathepsin L [K01365; EC 3.4.22.15]
PIK3C3 (136374155): phosphatidylinositol 3-kinase catalytic subunit type 3 isoform X1 [K00914; EC 2.7.1.137]
DAPK1 (136374203): death-associated protein kinase 1 [K08803; EC 2.7.11.1]
C9orf72 (136374216): guanine nucleotide exchange factor C9orf72 homolog isoform X1 [K23609]
WDR41 (136374604): WD repeat-containing protein 41 [K23610]
PIK3R1 (136374658): phosphatidylinositol 3-kinase regulatory subunit alpha isoform X1 [K02649]
136374919: RAC serine/threonine-protein kinase [K04456; EC 2.7.11.1]
ATG4D (136375063): cysteine protease ATG4D [K08342; EC 3.4.22.-]
UVRAG (136375256): UV radiation resistance-associated gene protein isoform X1 [K21249]
ATG3 (136375417): ubiquitin-like-conjugating enzyme ATG3 [K08343]

Compounds on the reference map, across all species
GDP; GTP; Phosphatidylethanolamine; 1-Phosphatidyl-D-myo-inositol; 1-Phosphatidyl-1D-myo-inositol 3-phosphate; Phosphatidylinositol-3,4,5-trisphosphate

Related pathways
MAPK signaling pathway; Protein processing in endoplasmic reticulum; Lysosome; mTOR signaling pathway; Insulin signaling pathway
